Acetyl-CoA biosynthesis in Glycomyces buryatensis

Class: Metabolic intermediate biosynthesis. Proteins placed by automatic annotation (unreviewed entries).

Sub-pathway: acetyl-CoA from acetate
Step 1 of 2: acetate kinase (EC 2.7.2.1). Genes: ackA (FAB82_10000, A0A4S8QB58)
  acetate + ATP = acetyl phosphate + ADP [RHEA:11352]
Step 2 of 2: phosphate acetyltransferase (EC 2.3.1.8). Genes: FAB82_10005 (A0A4S8QBI2)
  acetyl-CoA + phosphate = acetyl phosphate + CoA [RHEA:19521]
